One subsystem of 2016505.3 (emmamglass/ProbioticsAndWomensHealth), a genome-scale metabolic model of Parenemella sanctibonifatiensis: 41 reactions.
The model file names no subsystems; reactions are grouped by the subsystem or pathway that their identifiers have in BiGG, VMH, KEGG or MetaCyc, so a group may be only a fragment of its pathway.

- Co2+ [extracellular] <-> Co2+ [cytosol]. cobalt (Co+2) transport via diffusion (extracellular to periplasm), no gene assigned.
- Cytidine [extracellular] <-> Cytidine [cytosol]. cytidine transport via diffusion (extracellular to periplasm), no gene assigned.
- Mn2+ [extracellular] <-> Mn2+ [cytosol]. manganese transport in via permease (no H+), no gene assigned.
- L-Valine [extracellular] <-> L-Valine [cytosol]. Trans-Rxnbwi-115362.Ce.Maizeexp.Val_Val, no gene assigned.
- L-Proline [extracellular] + H2O [extracellular] + ATP [cytosol] -> ADP [cytosol] + Phosphate [cytosol] + H+ [cytosol] + L-Proline [cytosol]. Nonpolar-Amino-Acid-Transporting Atpase (EC 3.6.3.22), no gene assigned.
- Adenosine [extracellular] <-> Adenosine [cytosol]. adenosine transport via diffusion (extracellular to periplasm), no gene assigned.
- PAN [extracellular] <-> PAN [cytosol]. Pantothenate transport via diffusion (extracellular to periplasm), no gene assigned.
- Mg [extracellular] <-> Mg [cytosol]. magnesium transport in/out via permease (no H+) (EC 1.A.35.-.-), no gene assigned.
- H+ [extracellular] + Riboflavin [extracellular] <-> H+ [cytosol] + Riboflavin [cytosol]. Riboflavin Transport In Via Proton Symport, no gene assigned.
- H2O [extracellular] + ATP [cytosol] + L-Tryptophan [extracellular] -> ADP [cytosol] + Phosphate [cytosol] + L-Tryptophan [cytosol] + H+ [cytosol]. Nonpolar-Amino-Acid-Transporting Atpase (EC 3.6.3.22), no gene assigned.
- Nicotinamide [extracellular] <-> Nicotinamide [cytosol]. Nicotinamide Transport, no gene assigned.
- 3 ADP [cytosol] + 3 Phosphate [extracellular] + 14 H+ [extracellular] <-> 3 H2O [cytosol] + 3 ATP [cytosol] + 11 H+ [cytosol]. Light_rxn_2, no gene assigned.
- Thiamin [extracellular] + H2O [extracellular] + ATP [cytosol] -> ADP [cytosol] + Phosphate [cytosol] + H+ [cytosol] + Thiamin [cytosol]. Thiamine Transport Via Abc System (EC 7.6.2.p), no gene assigned.
- BIOT [extracellular] + H2O [extracellular] + ATP [cytosol] -> ADP [cytosol] + Phosphate [cytosol] + H+ [cytosol] + BIOT [cytosol]. Biotin ABC transporter, no gene assigned.
- Oxaloacetate [extracellular] + H+ [extracellular] + 2 Na+ [extracellular] <-> 2 Na+ [cytosol] + CO2 [cytosol] + Pyruvate [cytosol]. rxn43341_c (EC 7.2.4.2), no gene assigned.
- Pyridoxol [extracellular] <-> Pyridoxol [cytosol]. TRANS-RXN0-205.cp, no gene assigned.
- Folate [extracellular] <-> Folate [cytosol]. Folate Transport (Plasma Membrane), no gene assigned.
- 2 Cl- [extracellular] + H+ [extracellular] <-> H+ [cytosol] + 2 Cl- [cytosol]. Chloride/Proton Antiport, no gene assigned.
- Citrulline [extracellular] <-> Citrulline [cytosol]. TRANS-RXN-227.cm, no gene assigned.
- 2 L-Phenylalanine [extracellular] + 2 H+ [extracellular] <-> 2 L-Phenylalanine [cytosol] + 2 H+ [cytosol]. Cotransport of L-phenylalanine and H+, no gene assigned.
- Ubiquinol-8 [extracellular] + Tetrathionate [extracellular] <-> Ubiquinone-8 [cytosol] + 2 H2S2O3 [cytosol]. Tetrathionate Reductase, no gene assigned.
- Oxaloacetate [extracellular] + H+ [extracellular] + Citrate [extracellular] <-> Oxaloacetate [cytosol] + H+ [cytosol] + Citrate [cytosol]. JM_Cre_733, no gene assigned.
- 2 NADPH [cytosol] + O2 [cytosol] + 14 H+ [cytosol] -> 2 H2O [extracellular] + 2 NADP [cytosol] + 12 H+ [extracellular]. Light_rxn_1, no gene assigned.
- L-Tyrosine [extracellular] <-> L-Tyrosine [cytosol]. L-tyrosine transport via diffusion (extracellular to periplasm), no gene assigned.
- H2O [extracellular] + ATP [cytosol] + Ca2+ [extracellular] <-> ADP [cytosol] + Phosphate [cytosol] + Ca2+ [cytosol] + H+ [cytosol]. calcium efflux  via ABC system (EC 3.6.3.-, 3.6.3.8, 7.2.2.h), no gene assigned.
- 2 H+ [extracellular] + 2 L-Leucine [extracellular] <-> 2 H+ [cytosol] + 2 L-Leucine [cytosol]. Cotransport of L-leucine and H+, no gene assigned.
- Choline [extracellular] + H2O [extracellular] + ATP [cytosol] -> ADP [cytosol] + Phosphate [cytosol] + H+ [cytosol] + Choline [cytosol]. Choline Transport Via Abc System, no gene assigned.
- 2 L-Methionine [extracellular] + 2 H+ [extracellular] <-> 2 L-Methionine [cytosol] + 2 H+ [cytosol]. Cotransport of L-methionine and H+, no gene assigned.
- H+ [extracellular] + Nitrite [extracellular] + 3 Ubiquinol-8 [extracellular] -> 2 H2O [cytosol] + NH3 [cytosol] + 3 Ubiquinone-8 [cytosol]. nitrite Reductase (Ubiquinole-8, periplasm), no gene assigned.
- L-Lysine [extracellular] + H+ [extracellular] <-> L-Lysine [cytosol] + H+ [cytosol]. L-Lysine Transport Out Via Proton Antiport Reversible, no gene assigned.
- 2 H+ [extracellular] + 2 L-Cysteine [extracellular] <-> 2 H+ [cytosol] + 2 L-Cysteine [cytosol]. Cotransport of L-cysteine and H+, no gene assigned.
- L-Glutamate [extracellular] + L-Aspartate [extracellular] <-> L-Glutamate [cytosol] + L-Aspartate [cytosol]. aspartate-glutamate peroxisomal shuttle, no gene assigned.
- L-Isoleucine [extracellular] + Na+ [extracellular] <-> L-Isoleucine [cytosol] + Na+ [cytosol]. L-Isoleucine Transport In Via Sodium Symport, no gene assigned.
- 2 L-Serine [extracellular] + 2 H+ [extracellular] <-> 2 L-Serine [cytosol] + 2 H+ [cytosol]. Cotransport of L-serine and H+, no gene assigned.
- 2 Glycine [extracellular] + 2 H+ [extracellular] <-> 2 Glycine [cytosol] + 2 H+ [cytosol]. Cotransport of L-glycine and H+, no gene assigned.
- L-Arginine [extracellular] + L-Glutamine [extracellular] <-> L-Arginine [cytosol] + L-Glutamine [cytosol]. sodium independent glutamine/arginine exchange, no gene assigned.
- 2 H+ [extracellular] + 2 L-Histidine [extracellular] <-> 2 H+ [cytosol] + 2 L-Histidine [cytosol]. Cotransport of L-histidine and H+, no gene assigned.
- H+ [extracellular] + L-Threonine [extracellular] <-> H+ [cytosol] + L-Threonine [cytosol]. Trans-Rxnbwi-115637.Ce.Maizeexp.Thr_Thr, no gene assigned.
- 2 L-Alanine [extracellular] + 2 H+ [extracellular] <-> 2 L-Alanine [cytosol] + 2 H+ [cytosol]. Cotransport of L-alanine and H+, no gene assigned.
- NADP [cytosol] + D-Glucose [extracellular] <-> NADPH [cytosol] + H+ [cytosol] + Gluconolactone [cytosol]. glucose 1-dehydrogenase (NADP) extracellular, no gene assigned.
- L-Asparagine [extracellular] + Na+ [extracellular] <-> L-Asparagine [cytosol] + Na+ [cytosol]. Asparagine/Na+ symporter, no gene assigned.

Subsystem: Transport